Tetrahydrofolate biosynthesis in Jannaschia rubra

Class: Cofactor biosynthesis. Proteins placed by automatic annotation (unreviewed entries).

Sub-pathway: 7,8-dihydrofolate from 2-amino-4-hydroxy-6-hydroxymethyl-7,8-dihydropteridine diphosphate and 4-aminobenzoate
Step 1 of 2: dihydropteroate synthase (EC 2.5.1.15). Genes: folP (JAN5088_01108, A0A0M6XQ59)
  (7,8-dihydropterin-6-yl)methyl diphosphate + 4-aminobenzoate = 7,8-dihydropteroate + diphosphate [RHEA:19949]
Step 2 of 2: tetrahydrofolate synthase (EC 6.3.2.17); dihydrofolate synthase (EC 6.3.2.12). Genes: folC (JAN5088_01380, A0A0M6XNE9)
  (6S)-5,6,7,8-tetrahydrofolyl-(gamma-L-Glu)(n) + L-glutamate + ATP = (6S)-5,6,7,8-tetrahydrofolyl-(gamma-L-Glu)(n+1) + ADP + phosphate + H(+) [RHEA:10580]
  7,8-dihydropteroate + L-glutamate + ATP = 7,8-dihydrofolate + ADP + phosphate + H(+) [RHEA:23584]
  (6R)-5,10-methylenetetrahydrofolyl-(gamma-L-Glu)(n) + L-glutamate + ATP = (6R)-5,10-methylenetetrahydrofolyl-(gamma-L-Glu)(n+1) + ADP + phosphate + H(+) [RHEA:51912]
  10-formyltetrahydrofolyl-(gamma-L-Glu)(n) + L-glutamate + ATP = 10-formyltetrahydrofolyl-(gamma-L-Glu)(n+1) + ADP + phosphate + H(+) [RHEA:51904]

Not placed at a step:
Other members. Genes: folK (JAN5088_00716, A0A0M6XN04)
